Asparagine biosynthesis in Amedibacterium intestinale 9CBEGH2

Genome GCF_010537335.1 (Erysipelotrichia); 2 of 2 orthologous groups present.

- AsnA, Asparagine synthetase A (COG2502; EC 6.3.1.1): A9CBEGH2_RS01955 (WP_115714566.1, 338 aa)
- AsnB, Asparagine synthetase B (glutamine-hydrolyzing) (COG0367; EC 6.3.5.4): A9CBEGH2_RS04285 (WP_118361304.1, 611 aa), A9CBEGH2_RS05180 (WP_118277474.1, 559 aa)
